Tmem245
Organism: Mus musculus (translated from human by orthology)
Identifier: D3YWD3

Regulation collected from pathway and interaction resources:
Foxp3 (Forkhead box protein P3) regulates transcription of Tmem245 [HTRIdb; PMID 20554955]